Disease: white sponge nevus 1
Species: Mus musculus
Database: Rat Genome Database disease ontology annotations
Description: A white sponge nevus that has material basis in heterozygous mutation in the keratin-4 gene (KRT4) on chromosome 12q13.
Identifier: DOID:0081287
Synonyms: KRT4-RELATED DISORDER; WSN1
Parent terms: is a white sponge nevus; is a autosomal dominant disease
Evidence codes: ISO sequence orthology

Genes annotated directly (1):
- Krt4 (keratin 4): ISO from OMIM; ISO from ClinVar PMID:25741868
